Oxidoreductases: acting on superoxide as acceptor (EC 1.15) in the metabolic network rhea_PYRFU of Pyrococcus furiosus (strain ATCC 43587 / DSM 3638 / JCM 8422 / Vc1)

- superoxide reductase: reduced [rubredoxin] + superoxide <=> oxidized [rubredoxin] + H2O2 [generic compartment 1]. Genes: sorA. EC 1.15.1.2
